One subsystem of Hypericibacter-adhaerens (paromita98/RECONSTRUCTION-OF-GENOME-SCALE-METABOLIC-MODEL), a genome-scale metabolic model of Hypericibacter adhaerens: 6 reactions.

1. GDPmannose 3,5-epimerase, EC 5.1.3.18
   GDP-mannose <-> GDP-L-galactose  (cytosol)

2. rxn07493, EC 2.7.7.69
   Phosphate + H+ + GDP-L-galactose -> GDP + L-Galactose 1-phosphate  (cytosol)

3. rxn07487, EC 5.1.3.18
   GDP-mannose <-> GDP-L-gulose  (cytosol)

4. L-galactose:NAD+ 1-oxidoreductase, EC 1.1.1.316
   NAD + L-Galactose <-> H+ + NADH + L-Galactono-1,4-lactone  (cytosol)

5. L-Galactono-1,4-lactone:ferricytochrome-c oxidoreductase, EC 1.3.2.3
   2 Cytochrome c3+ + L-Galactono-1,4-lactone -> 3 H+ + 2 Cytochrome c2+ + L-Ascorbate  (cytosol)

6. rxn07494, EC 1.3.2.3
   2 Cytochrome c3+ + L-Ascorbate -> 2 H+ + 2 Cytochrome c2+ + Dehydroascorbate  (cytosol)

Subsystem: L-ascorbate biosynthesis I (L-galactose pathway)